Polyunsaturated fatty acid biosynthesis in Baryphthengus martii

Class: Lipid metabolism. Proteins placed by automatic annotation (unreviewed entries).

Other members. Genes: Fads2 (BARMAR_R09355, A0A7K9EMN4), Fads1_1 (BARMAR_R11772, A0A7K9EMX7)
